Pathway: Steroid biosynthesis - Legionella clemsonensis
KEGG pathway lcd00100
Organism: Legionella clemsonensis (Prokaryotes > Bacteria > other Gammaproteobacteria > Legionella)
Genes are placed on KEGG's reference pathway by orthology. The organism may not use every step.
Class: Metabolism > Lipid metabolism

## Reactions
  5-Dehydroavenasterol <=> Isofucosterol (R07487, EC 1.3.1.21). Catalysed by 7-dehydrocholesterol reductase: clem_14840.
  5-Dehydroepisterol <=> 24-Methylenecholesterol (R07492, EC 1.3.1.21). Catalysed by 7-dehydrocholesterol reductase: clem_14840.
  7-Dehydrocholesterol => Cholesterol. Cholesterol + NAD+ <=> 7-Dehydrocholesterol + NADH + H+ (R01451, EC 1.3.1.21). Catalysed by 7-dehydrocholesterol reductase: clem_14840.
  7-Dehydrocholesterol => Cholesterol. Cholesterol + NADP+ <=> 7-Dehydrocholesterol + NADPH + H+ (R01456, EC 1.3.1.21). Catalysed by 7-dehydrocholesterol reductase: clem_14840.
